L-histidine biosynthesis in Gemmata obscuriglobus

Class: Amino-acid biosynthesis. Proteins placed by automatic annotation (unreviewed entries).

Sub-pathway: L-histidine from 5-phospho-alpha-D-ribose 1-diphosphate
Step 1 of 9: ATP phosphoribosyltransferase (EC 2.4.2.17). Genes: hisG (C1280_22525, A0A2Z3H590)
  1-(5-phospho-beta-D-ribosyl)-ATP + diphosphate = 5-phospho-alpha-D-ribose 1-diphosphate + ATP [RHEA:18473]
Step 3 of 9: phosphoribosyl-AMP cyclohydrolase (EC 3.5.4.19); phosphoribosyl-ATP diphosphatase (EC 3.6.1.31). Genes: hisI (C1280_32725, A0A2Z3H5J5)
  1-(5-phospho-beta-D-ribosyl)-5'-AMP + H2O = 1-(5-phospho-beta-D-ribosyl)-5-[(5-phospho-beta-D-ribosylamino)methylideneamino]imidazole-4-carboxamide [RHEA:20049]
  1-(5-phospho-beta-D-ribosyl)-ATP + H2O = 1-(5-phospho-beta-D-ribosyl)-5'-AMP + diphosphate + H(+) [RHEA:22828]
Step 4 of 9: 1-(5-phosphoribosyl)-5-[(5-phosphoribosylamino)methylideneamino]imidazole-4-carboxamide isomerase (EC 5.3.1.16). Genes: hisA (C1280_13605, A0A2Z3GW23)
  1-(5-phospho-beta-D-ribosyl)-5-[(5-phospho-beta-D-ribosylamino)methylideneamino]imidazole-4-carboxamide = 5-[(5-phospho-1-deoxy-D-ribulos-1-ylimino)methylamino]-1-(5-phospho-beta-D-ribosyl)imidazole-4-carboxamide [RHEA:15469]
Step 5 of 9: imidazole glycerol-phosphate synthase (EC 4.3.2.10). Genes: hisF (C1280_09295, A0A2Z3GV73)
  5-[(5-phospho-1-deoxy-D-ribulos-1-ylimino)methylamino]-1-(5-phospho-beta-D-ribosyl)imidazole-4-carboxamide + L-glutamine = D-erythro-1-(imidazol-4-yl)glycerol 3-phosphate + 5-amino-1-(5-phospho-beta-D-ribosyl)imidazole-4-carboxamide + L-glutamate + H(+) [RHEA:24793]
Step 5 of 9: imidazole glycerol-phosphate synthase (EC 4.3.2.10); glutaminase (EC 3.5.1.2). Genes: hisH (C1280_09585, A0A2Z3GX75)
  5-[(5-phospho-1-deoxy-D-ribulos-1-ylimino)methylamino]-1-(5-phospho-beta-D-ribosyl)imidazole-4-carboxamide + L-glutamine = D-erythro-1-(imidazol-4-yl)glycerol 3-phosphate + 5-amino-1-(5-phospho-beta-D-ribosyl)imidazole-4-carboxamide + L-glutamate + H(+) [RHEA:24793]
  L-glutamine + H2O = L-glutamate + NH4(+) [RHEA:15889]
Step 6 of 9: imidazoleglycerol-phosphate dehydratase (EC 4.2.1.19). Genes: hisB (C1280_19210, A0A2Z3HBA1)
  D-erythro-1-(imidazol-4-yl)glycerol 3-phosphate = 3-(imidazol-4-yl)-2-oxopropyl phosphate + H2O [RHEA:11040]
Step 7 of 9: histidinol-phosphate transaminase (EC 2.6.1.9). Genes: hisC (C1280_19215, A0A2Z3H7F3)
  L-histidinol phosphate + 2-oxoglutarate = 3-(imidazol-4-yl)-2-oxopropyl phosphate + L-glutamate [RHEA:23744]
Step 8 of 9: histidinol-phosphatase (EC 3.1.3.15). Genes: hisN (C1280_04450, A0A2Z3H5W2)
  L-histidinol phosphate + H2O = L-histidinol + phosphate [RHEA:14465]
Step 9 of 9: histidinol dehydrogenase (EC 1.1.1.23). Genes: hisD (C1280_19220, A0A2Z3H5R9)
  L-histidinol + 2 NAD(+) + H2O = L-histidine + 2 NADH + 3 H(+) [RHEA:20641]
